A KEGG organism pathway
Organism: Entamoeba invadens (Eukaryotes > Protists > Amoebozoa > Entamoeba)
Genes are placed on KEGG's reference pathway by orthology. The organism may not use every step.

Genes:
  EIN_493120: vacuolar ATP synthase subunit B, putative [K02147]
  EIN_173530: vacuolar ATP synthase subunit C, putative [K02148]
  EIN_053520: vacuolar ATP synthase subunit D, putative [K02149]
  EIN_065750: vacuolar ATP synthase subunit E, putative [K02150]
  EIN_377200: vacuolar ATP synthase subunit E, putative [K02150]
  EIN_151900: vacuolar ATP synthase subunit F, putative [K02151]
  EIN_461750: vacuolar ATP synthase subunit G, putative [K02152]
  EIN_176560: vacuolar ATP synthase subunit H, putative [K02144]
  EIN_172700: vacuolar ATP synthase 98 kDa subunit, putative [K02154]
  EIN_178380: vacuolar proton ATPase, putative [K02154]
  EIN_474330: vacuolar ATP synthase 98 kDa subunit, putative [K02154]
  EIN_018370: vacuolar ATP synthase 16 kDa proteolipid subunit, putative [K02155]
  EIN_340740: vacuolar ATP synthase 21 kDa proteolipid subunit, putative [K03661]
  EIN_403110: vacuolar ATP synthase subunit D, putative [K02146]
  EIN_371020: soluble inorganic pyrophosphatase 1, putative [K01507; EC 3.6.1.1]

This pathway is Oxidative phosphorylation - Entamoeba invadens.
KEGG pathway eiv00190
Class: Metabolism > Energy metabolism
